Betaine biosynthesis via choline pathway in Nitrincola lacisaponensis

Class: Amine and polyamine biosynthesis. Proteins placed by automatic annotation (unreviewed entries).

Sub-pathway: betaine aldehyde from choline (cytochrome c reductase route)
Step 1 of 1: choline dehydrogenase (EC 1.1.99.1). Genes: ADINL_2917 (A0A063Y1V8)
  choline + A = betaine aldehyde + AH2 [RHEA:17433]

Not placed at a step:
Other members. Genes: betI (ADINL_2919, A0A063XYB7)
